MapMan bin: Protein homeostasis > protein quality control > smallHsp holdase chaperone activities > class-M-I protein
Species: Acer truncatum
Database: MapMan bin assignment (PLAZA 5.0)
Identifier: 19.1.8.8
Parent bin: Protein homeostasis > protein quality control > smallHsp holdase chaperone activities

Genes assigned to this bin (3):
- Atru.chr1.726
- Atru.chr1.727
- Atru.chr9.1326
